# Protein biosynthesis > ribosome biogenesis > small ribosomal subunit (SSU) > SSU processome > pre-40S ribosomal subunit nuclear assembly > UtpB module > assembly factor (UTP18)

Organism: Medicago truncatula
Source: MapMan bin assignment (PLAZA 5.0)

Genes assigned to this bin (2):
- Medtr2g101620
- Medtr2g009800

Identifier: 17.1.3.2.1.3.1
Parent bin: Protein biosynthesis > ribosome biogenesis > small ribosomal subunit (SSU) > SSU processome > pre-40S ribosomal subunit nuclear assembly > UtpB module
